Organism: Paenibacillus psychroresistens. Proteins placed by automatic annotation (unreviewed entries).

Sub-pathway: D-glyceraldehyde 3-phosphate and glycerone phosphate from D-tagatose 6-phosphate
Step 1 of 2: tagatose-6-phosphate kinase (EC 2.7.1.144). Genes: pfkB (EHS13_20705, A0A6B8RNJ9)
  D-tagatofuranose 6-phosphate + ATP = D-tagatofuranose 1,6-bisphosphate + ADP + H(+) [RHEA:12420]

Pathway: D-tagatose 6-phosphate degradation (carbohydrate metabolism) in Paenibacillus psychroresistens.
